Organism: Anaeromyces robustus. Proteins placed by automatic annotation (unreviewed entries).

Member: tetrahydrofolate synthase (EC 6.3.2.17). Genes: BCR32DRAFT_327275 (A0A1Y1X7A0)
  (6S)-5,6,7,8-tetrahydrofolyl-(gamma-L-Glu)(n) + L-glutamate + ATP = (6S)-5,6,7,8-tetrahydrofolyl-(gamma-L-Glu)(n+1) + ADP + phosphate + H(+) [RHEA:10580]
Member: dihydrofolate synthase (EC 6.3.2.12). Genes: BCR32DRAFT_266161 (A0A1Y1XG36)
  7,8-dihydropteroate + L-glutamate + ATP = 7,8-dihydrofolate + ADP + phosphate + H(+) [RHEA:23584]

Pathway: tetrahydrofolylpolyglutamate biosynthesis (cofactor biosynthesis) in Anaeromyces robustus.
